Solute transport > carrier-mediated transport > IT superfamily > proton:sodium cation antiporter (NHD)
Dioscorea dumetorum, MapMan bin assignment (PLAZA 5.0)

Identifier: 24.2.7.3
Parent bin: Solute transport > carrier-mediated transport > IT superfamily

Genes assigned to this bin (2):
- DDU902G0002
- DDU430G0165
